Organism: Eucalyptus grandis
Source: MapMan bin assignment (PLAZA 5.0)

Genes assigned to this bin (4):
- LOC104438213 (probable glutamate carboxypeptidase LAMP1)
- LOC104433666 (endoplasmic reticulum metallopeptidase 1)
- LOC104454215 (endoplasmic reticulum metallopeptidase 1)
- LOC104425550 (probable glutamate carboxypeptidase AMP1)

MapMan bin: Protein homeostasis > proteolysis > metallopeptidase activities > carboxypeptidase activities > M28-class carboxypeptidase
Identifier: 19.4.5.7.3
Parent bin: Protein homeostasis > proteolysis > metallopeptidase activities > carboxypeptidase activities
